Organism: Homo sapiens
Category: Metabolite Pathway / Metabolic

Description
3,12-Dihydroxytetradecanoylcarnitine is an acylcarnitine. The general role of acylcarnitines is to transport acyl-groups, organic acids and fatty acids, from the cytoplasm into the mitochondria so that they can be broken down to produce energy. As part of this process, 3,12-dihydroxytetradecanoic acid is first transported into the cell via the long-chain fatty acid transport protein 1 (FATP1). Once inside the cell it undergoes a reaction to form an acyl-CoA derivative called 3,12-dihydroxytetradecanoyl-CoA. This reaction is facilitated by the long-chain fatty-acid CoA ligase 1 protein, which adds a CoA moiety to appropriate acyl groups. Many acyl-CoA groups will then further react with other zwitterionic compounds such as carnitine (to form acylcarnitines) and amino acids (to form acyl amides). The carnitine needed to form acylcarnitines inside the cell is transported into the cell by the organic cation/carnitine transporter 2. In forming an acylcarnitine derivative, 3,12-dihydroxytetradecanoyl-CoA reacts with L-carnitine to form 3,12-dihydroxytetradecanoylcarnitine. This reaction is catalyzed by carnitine O-palmitoyltransferase. This enzyme resides in the mitochondrial outer membrane. While this reaction takes place, the 3,12-dihydroxytetradecanoylcarnitine is moved into the mitochondrial intermembrane space. Following the reaction, the newly synthesized acylcarnitine is transported into the mitochondrial matrix by a mitochondrial carnitine/acylcarnitine carrier protein found in the mitochondrial inner membrane. Once in the matrix, 3,12-dihydroxytetradecanoylcarnitine can react with the carnitine O-palmitoyltransferase 2 enzyme found in the mitochondrial inner membrane to once again form 3,12-dihydroxytetradecanoyl-CoA and L-carnitine. 3,12-Dihydroxytetradecanoyl-CoA then enters into the mitochondrial beta-oxidation pathway to form aceytl-CoA. Acetyl-CoA can go on to enter the TCA cycle, or it can react with L-carnitine to form L-acetylcarnitine in a reaction catalyzed by Carnitine O-acetyltransferase. This reaction can occur in both directions, and L-acetylcarnitine and CoA can react to form acetyl-CoA and L-carnitine in certain circumstances. Finally, acetyl-CoA in the cytosol can be catalyzed by acetyl-CoA carboxylase 1 to form malonyl-CoA, which inhibits the action of carnitine O-palmitoyltransferase 1, thereby preventing 3,12-dihydroxytetradecanoylcarnitine from forming and thereby preventing it from being transported into the mitochondria.

Reactions among these elements
1. Malonyl-CoA => Acetyl-CoA + Carbon dioxide; enzyme: Malonyl-CoA decarboxylase, mitochondrial (MLYCD)
2. Acetyl-CoA + L-Carnitine <=> L-Acetylcarnitine + Coenzyme A; enzyme: Carnitine O-acetyltransferase (CRAT)
3. L-Acetylcarnitine + L-Carnitine => Acetyl-CoA + Coenzyme A; enzyme: Carnitine O-acetyltransferase (CRAT)
4. Acetyl-CoA => Malonyl-CoA; enzyme: Acetyl-CoA carboxylase 1 (ACACA)

Proteins
Carnitine O-palmitoyltransferase 1, liver isoform (CPT1A, P50416); Long-chain fatty acid transport protein 1 (SLC27A1, Q6PCB7); Mitochondrial carnitine/acylcarnitine carrier protein (SLC25A20, O43772); Long-chain-fatty-acid--CoA ligase 1 (ACSL1, P33121); Acetyl-CoA carboxylase 1 (ACACA, Q13085); Malonyl-CoA decarboxylase, mitochondrial (MLYCD, O95822); Carnitine O-palmitoyltransferase 2, mitochondrial (CPT2, P23786); Carnitine O-acetyltransferase (CRAT, P43155); Transporter

Genes in the diagram
SLC22A5

Compounds and other labels in the diagram
Acetyl-CoA; Adenosine monophosphate; Adenosine triphosphate; Biotin; Carbon dioxide; Coenzyme A; Fatty Acids; L-Acetylcarnitine; L-Carnitine; Magnesium; Malonyl-CoA; Manganese; Pyrophosphate

References
PMID 1607358, PMID 8584017, PMID 14702039, PMID 12189492, PMID 7892212

Pathway: Acylcarnitine 3,12-Dihydroxytetradecanoylcarnitine (SMP0124148, PW125604)